L-lysine biosynthesis via DAP pathway in Halorubrum lipolyticum DSM 21995

Class: Amino-acid biosynthesis. Proteins placed by automatic annotation (unreviewed entries).

Sub-pathway: (S)-tetrahydrodipicolinate from L-aspartate
Step 1 of 4: aspartate kinase (EC 2.7.2.4). Genes: C469_08755 (M0NT00)
  L-aspartate + ATP = 4-phospho-L-aspartate + ADP [RHEA:23776]
Step 3 of 4: 4-hydroxy-tetrahydrodipicolinate synthase (EC 4.3.3.7). Genes: dapA (C469_05435, M0NXL3)
  L-aspartate 4-semialdehyde + pyruvate = (2S,4S)-4-hydroxy-2,3,4,5-tetrahydrodipicolinate + H2O + H(+) [RHEA:34171]
Step 4 of 4: 4-hydroxy-tetrahydrodipicolinate reductase (EC 1.17.1.8). Genes: dapB (C469_05430, M0P191)
  (S)-2,3,4,5-tetrahydrodipicolinate + NADP(+) + H2O = (2S,4S)-4-hydroxy-2,3,4,5-tetrahydrodipicolinate + NADPH + H(+) [RHEA:35331]
  (S)-2,3,4,5-tetrahydrodipicolinate + NAD(+) + H2O = (2S,4S)-4-hydroxy-2,3,4,5-tetrahydrodipicolinate + NADH + H(+) [RHEA:35323]

Sub-pathway: DL-2,6-diaminopimelate from LL-2,6-diaminopimelate
Step 1 of 1: diaminopimelate epimerase (EC 5.1.1.7). Genes: dapF (C469_05415, M0NX87)
  (2S,6S)-2,6-diaminopimelate = meso-2,6-diaminopimelate [RHEA:15393]

Sub-pathway: L-lysine from DL-2,6-diaminopimelate
Step 1 of 1: diaminopimelate decarboxylase (EC 4.1.1.20). Genes: lysA (C469_05420, M0NYA4)
  meso-2,6-diaminopimelate + H(+) = L-lysine + CO2 [RHEA:15101]
